Tryptophan metabolism - Bradyrhizobium guangzhouense
KEGG pathway bgz00380
Organism: Bradyrhizobium guangzhouense (Prokaryotes > Bacteria > Alphaproteobacteria > Bradyrhizobium)
Genes are placed on KEGG's reference pathway by orthology. The organism may not use every step.
Only part of this genome's gene assignments is listed here.
Class: Metabolism > Amino acid metabolism

[Reactions]
- L-Tryptophan => L-Formylkynurenine. L-Tryptophan + Oxygen <=> L-Formylkynurenine (R00678, EC 1.13.11.11). Catalysed by tryptophan 2,3-dioxygenase: kynA (XH91_20010), kynA (XH91_36730).
- L-Formylkynurenine => L-Kynurenine. L-Formylkynurenine + H2O <=> Formate + L-Kynurenine (R01959, EC 3.5.1.9). Catalysed by arylformamidase: XH91_20015.
- 3-Hydroxy-L-kynurenine => 3-Hydroxyanthranilate. 3-Hydroxy-L-kynurenine + H2O <=> 3-Hydroxyanthranilate + L-Alanine (R02668, EC 3.7.1.3). Catalysed by kynureninase: kynU (XH91_20005), kynU (XH91_36725).
- 5-Hydroxy-L-tryptophan => Serotonin. 5-Hydroxy-L-tryptophan <=> Serotonin + CO2 (R02701, EC 4.1.1.28). Catalysed by aromatic-L-amino-acid/L-tryptophan decarboxylase: XH91_12235.
- L-Tryptophan => Tryptamine. L-Tryptophan <=> Tryptamine + CO2 (R00685, EC 4.1.1.105, 4.1.1.28). Catalysed by aromatic-L-amino-acid/L-tryptophan decarboxylase: XH91_12235.
- 3-Hydroxyanthranilate => Cinnavalininate. 2 3-Hydroxyanthranilate + 4 Oxygen <=> Cinnavalininate + 2 Superoxide + 2 Hydrogen peroxide + 2 H+ (R02670, EC 1.11.1.21). Catalysed by catalase-peroxidase: katG (XH91_00275).
- Indolepyruvate => Indole-3-acetaldehyde. Indolepyruvate <=> Indole-3-acetaldehyde + CO2 (R01974, EC 4.1.1.74). Catalysed by indolepyruvate decarboxylase: XH91_10085.
- Indole-3-acetaldehyde => Indole-3-acetate. Indole-3-acetaldehyde + NAD+ + H2O <=> Indole-3-acetate + NADH + H+ (R02678, EC 1.2.1.3). Catalysed by aldehyde dehydrogenase (NAD+): XH91_10270, XH91_25040, XH91_30715.
- (Indol-3-yl)acetamide => Indole-3-acetate. (Indol-3-yl)acetamide + H2O <=> Indole-3-acetate + Ammonia (R03096, EC 3.5.1.4). Catalysed by amidase: XH91_03605, XH91_03840, XH91_04490, XH91_08455, XH91_19410, XH91_21105, XH91_24620, XH91_29125, XH91_32015, XH91_33535, XH91_34850, XH91_35565.
- 3-Indoleacetonitrile => Indole-3-acetate. 3-Indoleacetonitrile + 2 H2O <=> Indole-3-acetate + Ammonia (R03093, EC 3.5.5.1). Catalysed by nitrilase: XH91_09905, XH91_15370.
- 3-Indoleacetonitrile => (Indol-3-yl)acetamide. (Indol-3-yl)acetamide <=> 3-Indoleacetonitrile + H2O (R04020, EC 4.2.1.84). Catalysed by nitrile hydratase subunit alpha: nthA (XH91_18395); nitrile hydratase subunit beta: nthB (XH91_18400).
- L-Formylkynurenine => Formylanthranilate. L-Formylkynurenine + H2O <=> Formylanthranilate + L-Alanine (R03936, EC 3.7.1.3). Catalysed by kynureninase: kynU.
- Formylanthranilate => Anthranilate. Formylanthranilate + H2O <=> Formate + Anthranilate (R00988, EC 3.5.1.9). Catalysed by arylformamidase: XH91_20015.
- L-Kynurenine => Anthranilate. L-Kynurenine + H2O <=> Anthranilate + L-Alanine (R00987, EC 3.7.1.3). Catalysed by kynureninase: kynU.
- 3-Hydroxykynurenamine => 4,8-Dihydroxyquinoline. 3-Hydroxykynurenamine + Oxygen <=> 4,8-Dihydroxyquinoline + Ammonia + Hydrogen peroxide (R04907, EC 1.4.3.4). Catalysed by monoamine oxidase: XH91_01875, XH91_30775.
- 2-Oxoadipate => Glutaryl-CoA. 2-Oxoadipate + CoA + NAD+ <=> Glutaryl-CoA + CO2 + NADH + H+ (R01933, EC 1.2.1.-). Catalysed by dihydrolipoyl dehydrogenase: XH91_02350, lpdA (XH91_16950); 2-oxoglutarate dehydrogenase E2 component (dihydrolipoamide succinyltransferase): XH91_02340.
- Glutaryl-CoA => Crotonoyl-CoA. Glutaryl-CoA + Electron-transferring flavoprotein <=> Crotonoyl-CoA + Reduced electron-transferring flavoprotein + CO2 (R02488, EC 1.3.8.6). Catalysed by glutaryl-CoA dehydrogenase: XH91_25810.
- Crotonoyl-CoA => (S)-3-Hydroxybutanoyl-CoA. (S)-3-Hydroxybutanoyl-CoA <=> Crotonoyl-CoA + H2O (R03026, EC 4.2.1.17). Catalysed by enoyl-CoA hydratase: XH91_23975; 3-hydroxyacyl-CoA dehydrogenase / enoyl-CoA hydratase / 3-hydroxybutyryl-CoA epimerase: XH91_26950, XH91_32500.
- (S)-3-Hydroxybutanoyl-CoA => Acetoacetyl-CoA. (S)-3-Hydroxybutanoyl-CoA + NAD+ <=> Acetoacetyl-CoA + NADH + H+ (R01975, EC 1.1.1.35). Catalysed by 3-hydroxyacyl-CoA dehydrogenase / enoyl-CoA hydratase / 3-hydroxybutyryl-CoA epimerase: XH91_26950, XH91_32500.
- Acetoacetyl-CoA => Acetyl-CoA. 2 Acetyl-CoA <=> CoA + Acetoacetyl-CoA (R00238, EC 2.3.1.16, 2.3.1.9). Catalysed by acetyl-CoA C-acetyltransferase: XH91_03680, XH91_05860, XH91_10610, XH91_14840, XH91_20865, XH91_20940, XH91_24510, XH91_26955, XH91_29645, XH91_31235, XH91_32505.
- 5-Hydroxy-N-formylkynurenine => 5-Hydroxykynurenine. 5-Hydroxy-N-formylkynurenine + H2O <=> 5-Hydroxykynurenine + Formate (R04911, EC 3.5.1.9). Catalysed by arylformamidase: XH91_20015.
- 5-Hydroxykynurenine => 5-Hydroxykynurenamine. 5-Hydroxykynurenamine + CO2 <=> 5-Hydroxykynurenine (R04909, EC 4.1.1.28). Catalysed by aromatic-L-amino-acid/L-tryptophan decarboxylase: XH91_12235.
- 5-Hydroxykynurenamine => 4,6-Dihydroxyquinoline. 5-Hydroxykynurenamine + H2O + Oxygen <=> 4,6-Dihydroxyquinoline + Ammonia + Hydrogen peroxide + H2O (R04908, EC 1.4.3.4). Catalysed by monoamine oxidase: XH91_01875, XH91_30775.
- Serotonin => 5-Hydroxyindoleacetaldehyde. Serotonin + H2O + Oxygen <=> 5-Hydroxyindoleacetaldehyde + Ammonia + Hydrogen peroxide (R02908, EC 1.4.3.4). Catalysed by monoamine oxidase: XH91_01875, XH91_30775.
- 5-Hydroxyindoleacetaldehyde => 5-Hydroxyindoleacetate. 5-Hydroxyindoleacetaldehyde + NAD+ + H2O <=> 5-Hydroxyindoleacetate + H+ + NADH (R04903, EC 1.2.1.3). Catalysed by aldehyde dehydrogenase (NAD+): XH91_10270, XH91_25040, XH91_30715.
- Melatonin => 6-Hydroxymelatonin. Melatonin + [Reduced NADPH---hemoprotein reductase] + Oxygen <=> 6-Hydroxymelatonin + [Oxidized NADPH---hemoprotein reductase] + H2O (R03629, EC 1.14.14.1). Catalysed by cytochrome P450 / NADPH-cytochrome P450 reductase: XH91_24785.
- Tryptamine => Indole-3-acetaldehyde. Tryptamine + H2O + Oxygen <=> Indole-3-acetaldehyde + Ammonia + Hydrogen peroxide (R02173, EC 1.4.3.4). Catalysed by monoamine oxidase: XH91_01875, XH91_30775.
